Lipoprotein biosynthesis (diacylglyceryl transfer) in Marinobacterium iners DSM 11526

Class: Protein modification. Proteins placed by automatic annotation (unreviewed entries).

Member: phosphatidylglycerol--prolipoprotein diacylglyceryl transferase (EC 2.5.1.145). Genes: lgt (SAMN02745729_10786, A0A1H4E0R8)
  L-cysteinyl-[prolipoprotein] + a 1,2-diacyl-sn-glycero-3-phospho-(1'-sn-glycerol) = an S-1,2-diacyl-sn-glyceryl-L-cysteinyl-[prolipoprotein] + sn-glycerol 1-phosphate + H(+) [RHEA:56712]
